Organism: Setaria viridis
Source: MapMan bin assignment (PLAZA 5.0)

Genes assigned to this bin (1):
- LOC117857986 (uncharacterized LOC117857986)

MapMan bin: Protein biosynthesis > organelle machinery > plastidial ribosome > large ribosomal subunit proteome > component psPSRP5
Identifier: 17.7.2.1.32
Parent bin: Protein biosynthesis > organelle machinery > plastidial ribosome > large ribosomal subunit proteome
